Organism: Tamilnaduibacter salinus. Proteins placed by automatic annotation (unreviewed entries).

Sub-pathway: 5-phospho-alpha-D-ribose 1-diphosphate from D-ribose 5-phosphate (route I)
Step 1 of 1: ribose-phosphate diphosphokinase (EC 2.7.6.1). Genes: prs (CF392_01970, A0A2A2I7Z5)
  D-ribose 5-phosphate + ATP = 5-phospho-alpha-D-ribose 1-diphosphate + AMP + H(+) [RHEA:15609]

Pathway: 5-phospho-alpha-D-ribose 1-diphosphate biosynthesis (metabolic intermediate biosynthesis) in Tamilnaduibacter salinus.
